A KEGG organism pathway
Organism: Atlantibacter hermannii (Prokaryotes > Bacteria > Enterobacteria > Atlantibacter)
Projected from a reference pathway through KEGG orthologs, so not all of it need apply to this organism.

Reaction sequence 1:
1) Dimethylallyl diphosphate + Isopentenyl diphosphate => Geranyl diphosphate. Dimethylallyl diphosphate + Isopentenyl diphosphate <=> Diphosphate + Geranyl diphosphate (R01658, EC 2.5.1.1). Catalysed by farnesyl diphosphate synthase: ispA (NCTC12129_01207); geranylgeranyl diphosphate synthase, type II: ispB_1 (NCTC12129_03054).
2) Geranyl diphosphate + Isopentenyl diphosphate => trans,trans-Farnesyl diphosphate. Geranyl diphosphate + Isopentenyl diphosphate <=> Diphosphate + trans,trans-Farnesyl diphosphate (R02003, EC 2.5.1.10). Catalysed by farnesyl diphosphate synthase: ispA; geranylgeranyl diphosphate synthase, type II: ispB_1.
3) trans,trans-Farnesyl diphosphate + Isopentenyl diphosphate => Geranylgeranyl diphosphate. trans,trans-Farnesyl diphosphate + Isopentenyl diphosphate <=> Diphosphate + Geranylgeranyl diphosphate (R02061, EC 2.5.1.29). Catalysed by geranylgeranyl diphosphate synthase, type II: ispB_1.

Reaction sequence 2 (genes listed for only part of it):
1) D-Glyceraldehyde 3-phosphate + Pyruvate <=> 1-Deoxy-D-xylulose 5-phosphate. Pyruvate + D-Glyceraldehyde 3-phosphate <=> 1-Deoxy-D-xylulose 5-phosphate + CO2 (R05636, EC 2.2.1.7). Catalysed by 1-deoxy-D-xylulose-5-phosphate synthase: dxs_1 (NCTC12129_01205).
2) 1-Deoxy-D-xylulose 5-phosphate => 2-C-Methyl-D-erythritol 4-phosphate. 2-C-Methyl-D-erythritol 4-phosphate + NADP+ <=> 1-Deoxy-D-xylulose 5-phosphate + NADPH + H+ (R05688, EC 1.1.1.267). Catalysed by 1-deoxy-D-xylulose-5-phosphate reductoisomerase: dxr (NCTC12129_00968).
3) 2-C-Methyl-D-erythritol 4-phosphate => 4-(Cytidine 5'-diphospho)-2-C-methyl-D-erythritol. 2-C-Methyl-D-erythritol 4-phosphate + CTP <=> 4-(Cytidine 5'-diphospho)-2-C-methyl-D-erythritol + Diphosphate (R05633, EC 2.7.7.60). Catalysed by 2-C-methyl-D-erythritol 4-phosphate cytidylyltransferase: ispD (NCTC12129_03948).
4) 4-(Cytidine 5'-diphospho)-2-C-methyl-D-erythritol => 2-Phospho-4-(cytidine 5'-diphospho)-2-C-methyl-D-erythritol. 4-(Cytidine 5'-diphospho)-2-C-methyl-D-erythritol + ATP <=> 2-Phospho-4-(cytidine 5'-diphospho)-2-C-methyl-D-erythritol + ADP (R05634, EC 2.7.1.148). Catalysed by 4-diphosphocytidyl-2-C-methyl-D-erythritol kinase: ispE (NCTC12129_03016).
5) 2-Phospho-4-(cytidine 5'-diphospho)-2-C-methyl-D-erythritol => 2-C-Methyl-D-erythritol 2,4-cyclodiphosphate. 2-Phospho-4-(cytidine 5'-diphospho)-2-C-methyl-D-erythritol <=> 2-C-Methyl-D-erythritol 2,4-cyclodiphosphate + CMP (R05637, EC 4.6.1.12). Catalysed by 2-C-methyl-D-erythritol 2,4-cyclodiphosphate synthase: ispF (NCTC12129_03947).
6) 2-C-Methyl-D-erythritol 2,4-cyclodiphosphate => 1-Hydroxy-2-methyl-2-butenyl 4-diphosphate. Reaction R08689 or R10859. No gene is listed for this step.
7) 1-Hydroxy-2-methyl-2-butenyl 4-diphosphate => Isopentenyl diphosphate. 1-Hydroxy-2-methyl-2-butenyl 4-diphosphate + 2 Reduced ferredoxin + 2 H+ <=> Isopentenyl diphosphate + 2 Oxidized ferredoxin + H2O (R05884, EC 1.17.7.4). Catalysed by 4-hydroxy-3-methylbut-2-en-1-yl diphosphate reductase: ispH (NCTC12129_04245).
8) Isopentenyl diphosphate <=> Dimethylallyl diphosphate (R01123, EC 5.3.3.2). Catalysed by isopentenyl-diphosphate Delta-isomerase: fni (NCTC12129_03056).

Further reactions:
  Acetyl-CoA <=> Acetoacetyl-CoA. 2 Acetyl-CoA <=> CoA + Acetoacetyl-CoA (R00238, EC 2.3.1.9). Catalysed by acetyl-CoA C-acetyltransferase: yqeF (NCTC12129_04039), atoB_2 (NCTC12129_01588).
  trans-Anhydromevalonate 5-phosphate => Isopentenyl phosphate. trans-Anhydromevalonate 5-phosphate <=> Isopentenyl phosphate + CO2 (R12895, EC 4.1.1.126). Catalysed by flavin prenyltransferase: ubiX_1 (NCTC12129_01499).
  1-Hydroxy-2-methyl-2-butenyl 4-diphosphate => Dimethylallyl diphosphate. Dimethylallyl diphosphate + 2 Oxidized ferredoxin + H2O <=> 1-Hydroxy-2-methyl-2-butenyl 4-diphosphate + 2 Reduced ferredoxin + 2 H+ (R08210, EC 1.17.7.4). Catalysed by 4-hydroxy-3-methylbut-2-en-1-yl diphosphate reductase: ispH.
  trans,trans-Farnesyl diphosphate => di-trans,poly-cis-Undecaprenyl diphosphate. trans,trans-Farnesyl diphosphate + 8 Isopentenyl diphosphate <=> di-trans,poly-cis-Undecaprenyl diphosphate + 8 Diphosphate (R06447, EC 2.5.1.31). Catalysed by undecaprenyl diphosphate synthase: uppS (NCTC12129_00969).
  trans,trans-Farnesyl diphosphate => all-trans-Octaprenyl diphosphate. trans,trans-Farnesyl diphosphate + 5 Isopentenyl diphosphate <=> all-trans-Octaprenyl diphosphate + 5 Diphosphate (R09248, EC 2.5.1.90). Catalysed by octaprenyl-diphosphate synthase: ispB_2 (NCTC12129_04358).

This pathway is Terpenoid backbone biosynthesis - Atlantibacter hermannii.
KEGG pathway ahn00900
Class: Metabolism > Metabolism of terpenoids and polyketides

Terpenoids, also known as isoprenoids, are a large class of natural products consisting of isoprene (C5) units. There are two biosynthetic pathways, the mevalonate pathway and the non-mevalonate pathway or the MEP/DOXP pathway, for the terpenoid building blocks: isopentenyl diphosphate (IPP) and dimethylallyl diphosphate (DMAPP). The action of prenyltransferases then generates higher-order building blocks: geranyl diphosphate (GPP), farsenyl diphosphate (FPP), and geranylgeranyl diphosphate (GGPP), which are the precursors of monoterpenoids (C10), sesquiterpenoids (C15), and diterpenoids (C20), respectively. Condensation of these building blocks gives rise to the precursors of sterols (C30) and carotenoids (C40). The MEP/DOXP pathway is absent in higher animals and fungi, but in green plants the MEP/DOXP and mevalonate pathways co-exist in separate cellular compartments. The MEP/DOXP pathway, operating in the plastids, is responsible for the formation of essential oil monoterpenes and linalyl acetate, some sesquiterpenes, diterpenes, and carotenoids and phytol. The mevalonate pathway, operating in the cytosol, gives rise to triterpenes, sterols, and most sesquiterpenes.

Modules complete in this genome:
  C10-C20 isoprenoid biosynthesis, bacteria (M00364)
